Pathway: Degradation of flavonoids - Mycolicibacterium rufum
KEGG pathway mrf00946
Organism: Mycolicibacterium rufum (Prokaryotes > Bacteria > Actinomycetota > Mycolicibacterium)
The steps and any description are KEGG's general ones. This genome's genes are matched to them by orthology.
Class: Metabolism > Biosynthesis of other secondary metabolites

[Reactions]
  Daidzin => Daidzein. Daidzin + H2O <=> Daidzein + beta-D-Glucose (R13051, EC 3.2.1.21). Catalysed by beta-glucosidase: MJO55_01460.
  Genistin => Genistein. Genistin + H2O <=> Genistein + beta-D-Glucose (R13052, EC 3.2.1.21). Catalysed by beta-glucosidase: MJO55_01460.
  Isoquercitrin => Quercetin. Isoquercitrin + H2O <=> Quercetin + beta-D-Glucose (R13065, EC 3.2.1.21). Catalysed by beta-glucosidase: MJO55_01460.
  Naringenin 7-O-beta-D-glucoside => Naringenin. Naringenin 7-O-beta-D-glucoside + H2O <=> Naringenin + beta-D-Glucose (R13081, EC 3.2.1.21). Catalysed by beta-glucosidase: MJO55_01460.
